DTDP-L-rhamnose biosynthesis in Maledivibacter halophilus

Class: Carbohydrate biosynthesis. Proteins placed by automatic annotation (unreviewed entries).

Member: dTDP-4-dehydrorhamnose 3,5-epimerase (EC 5.1.3.13). Genes: SAMN02194393_02336 (A0A1T5L3E6)
  dTDP-4-dehydro-6-deoxy-alpha-D-glucose = dTDP-4-dehydro-beta-L-rhamnose [RHEA:16969]
